Organism: Citrullus lanatus subsp. vulgaris cv. Charleston Gray
Source: WatermelonCyc enzyme list, placed on PMN pathways by enzyme name (computationally predicted pathway/genome database)

Reactions in order:
1. β-D-fructofuranose 6-phosphate <=> D-mannopyranose 6-phosphate (EC 5.3.1.8)
   enzyme: mannose-6-phosphate isomerase, encoded by CLCG01G004780, CLCG05G011620
2. D-mannopyranose 6-phosphate + NADPH + H+ => NADP+ + D-mannitol 1-phosphate (EC 1.1.1.224)
   enzyme: mannose 6-phosphate reductase, encoded by CLCG02G004490, CLCG02G004510, CLCG02G004520, CLCG00G005570
3. H2O + D-mannitol 1-phosphate => phosphate + D-mannitol (EC 3.1.3.22)
   no enzyme is linked to this step in the database

Genes (6): CLCG01G004780, CLCG05G011620, CLCG02G004490, CLCG02G004510, CLCG02G004520, CLCG00G005570

Pathway name: mannitol biosynthesis

Identifier: PWY-3881
Pathway class: Alditol Biosynthesis
Evidence in the reference record: computational

Summary (from the reference record of this pathway):
Mannitol, a six carbon polyol, is the most widely distributed sugar alcohol in nature and has been reported in more than 100 species of vascular plants. Mannitol is known as a 'compatible solute' because its accumulation does not interfere with normal metabolism. High compatible solute concentrations prevent loss of water or balance salt accumulation; however protection may also occur at concentrations too low for significant osmotic effects. It has been suggested that sugar alcohols, because of their water-like hydroxyl groups, may mimic the structure of water and maintain an artificial sphere of hydration around macromolecules. They have also been postulated as scavengers of activated oxygen species preventing peroxidation of lipids and resulting cell damage. In plants, mannitol comprises a significant portion of the soluble carbohydrates in many species. Mannitol synthesis occurs simultaneously with either sucrose synthesis or with raffinose saccharide synthesis. To date no plants have been found that only produce mannitol. Mannitol is a major photosynthetic product and form of transportable carbohydrate comprising 10 to 60% of the soluble carbohydrates. Additionally, mannitol-producing plants exhibit a high degree of salt tolerance. In higher plants, mannitol biosynthesis occurs via the isomerization of fructose-6-phosphate to mannose-6-phosphate which is in turn converted to mannitol-1-phosphate by the NADPH-dependent mannose-6-phosphate reductase, M6PR. The final step of conversion of mannitol-1-phosphate to mannitol is irreversible. Interestingly, transgenic Arabidopsis plants overexpressing Apium graveolens M6PR were shown to produce mannitol but also a mannitol-derivative: 1-O-β-D-glucopyranosyl-D-mannitol (GPM), one of two constituents of the industrial sweetener isomalt. Incidentally, these transgenic plants were also shown to have increased salt-tolerance without any observed phenotypical defects.
